One subsystem of AGORA2 Lactobacillus panis DSM 6035, a genome-scale metabolic model of Lactobacillus panis DSM 6035, version 2.01: 10 reactions and 10 genes.
Reactions are grouped by the subsystem they have in other AGORA2 strains.

- D-ribulose 5-phosphate(2-) => 3,4-dihydroxy-2-butanone 4-phosphate + Formate + H+ in the cytoplasm. 3,4-Dihydroxy-2-butanone-4-phosphate synthase (EC 4.1.99.12), encoded by FD32_RS02925 and FD32_RS02925. MetaNetX MNXR26412.
- 4-(1-D-Ribitylamino)-5-aminouracil + 3,4-dihydroxy-2-butanone 4-phosphate => 6,7-Dimethyl-8-(1-D-ribityl)lumazine + 2 H2O + phosphate in the cytoplasm. riboflavin synthase (EC 2.5.1.9), encoded by FD32_RS02930. MetaNetX MNXR82301.
- 2 6,7-Dimethyl-8-(1-D-ribityl)lumazine => 4-(1-D-Ribitylamino)-5-aminouracil + Riboflavin in the cytoplasm. riboflavin synthase (EC 2.5.1.9), encoded by FD32_RS02920. MetaNetX MNXR84099.
- ATP + Riboflavin => ADP + FMN + H+ in the cytoplasm. Riboflavin Kinase (EC 2.7.1.26), encoded by FD32_RS08465 and FD32_RS08465. KEGG R00549; MetaNetX MNXR103429.
- ATP + FMN + H+ => FAD + Diphosphate in the cytoplasm. FMN Adenylyltransferase (EC 2.7.7.2), encoded by FD32_RS08465 and FD32_RS08465. Rhea 17240; KEGG R00161; MetaNetX MNXR95501.
- 4 Fe2+ + 4 H+ + O2 => 4 Fe3+ + 2 H2O in the cytoplasm. Ferroxidase (EC 1.16.3.1), encoded by FD32_RS02385 or FD32_RS04135 or FD32_RS02355. MetaNetX MNXR2250.
- GTP + 3 H2O => 2,5-Diamino-6-hydroxy-4-(5-phosphoribosylamino)-pyrimidine + Formate + 2 H+ + Diphosphate in the cytoplasm. GTP cyclohydrolase II (EC 3.5.4.25), encoded by FD32_RS02925. MetaNetX MNXR2835.
- 2,5-Diamino-6-hydroxy-4-(5-phosphoribosylamino)-pyrimidine + H2O + H+ => 5-Amino-6-(5-phosphoribosylamino)uracil + Ammonium in the cytoplasm. diaminohydroxyphosphoribosylaminopyrimidine deaminase (EC 3.5.4.26), encoded by FD32_RS02915 and FD32_RS02915. MetaNetX MNXR82287.
- 5-Amino-6-(5-phosphoribosylamino)uracil + H+ + NADPH => 5-Amino-6-(5-phosphoribitylamino)uracil + NADP+ in the cytoplasm. 5-amino-6-(5-phosphoribosylamino)uracil reductase (EC 1.1.1.193), encoded by FD32_RS02915. MetaNetX MNXR745.
- ATP + GTP => AMP + Guanosine 3-diphosphate 5-triphosphate + H+ in the cytoplasm. GTP diphosphokinase (EC 2.7.6.5), encoded by FD32_RS06825 or FD32_RS03435. MetaNetX MNXR69192.

Subsystem: Vitamin B2 metabolism